beta-Lactam resistance - Streptomyces albidicamelliae
KEGG pathway sabd01501
Organism: Streptomyces albidicamelliae (Prokaryotes > Bacteria > Actinomycetota > Streptomyces)
The steps and any description are KEGG's general ones. This genome's genes are matched to them by orthology.
Only part of this genome's gene assignments is listed here.
Class: Human Diseases > Drug resistance: antimicrobial

The beta-lactam antibiotics are the most widely used group of antibiotics, which exert their effect by interfering with the structural crosslinking of peptidoglycans in bacterial cell walls. Over the past decades, a rapid increase in the number of beta-lactam-resistant clinical isolates is observed. Bacterial resistance to beta-lactam antibiotics can be achieved by any of the following strategies: producing inactivating enzymes called beta-lactamases, altering the beta-lactam targets of penicillin-binding proteins (PBPs), reducing transport of beta-lactams into the periplasmic space via changes in porins, and using the mechanisms for exclusion of beta-lactams by way of efflux pumps. Resistance may result from intrinsic properties of organisms, through gene mutations, and through plasmid- and transposon-specified genes.

Interactions and regulation (reference wiring, genes placed by orthology):
* beta-Lactam antibiotics inhibits N8I86_24380 [mrcA] and mrdA.
* beta-Lactam antibiotics indirectly activates N8I86_24625 [oppC].

Genes:
* N8I86_24380: penicillin-binding protein [K05366; EC 2.4.99.28, 3.4.16.4]
* mrdA (N8I86_14345): penicillin-binding protein 2 [K05515; EC 3.4.16.4]
* N8I86_24625: ABC transporter permease [K15582]
